1,6-anhydro-N-acetylmuramate degradation in Mycetocola miduiensis

Class: Amino-sugar metabolism. Proteins placed by automatic annotation (unreviewed entries).

Member: anhydro-N-acetylmuramic acid kinase (EC 2.7.1.170). Genes: anmK (SAMN05216219_0747, A0A1I4Z5A4)
  1,6-anhydro-N-acetyl-beta-muramate + ATP + H2O = N-acetyl-D-muramate 6-phosphate + ADP + H(+) [RHEA:24952]
